Pathway: Mismatch repair - Streptomyces cavourensis
KEGG pathway scav03430
Organism: Streptomyces cavourensis (Prokaryotes > Bacteria > Actinomycetota > Streptomyces)
Derived from the reference map by orthology, which does not show that the pathway is active here.
Class: Genetic Information Processing > Replication and repair

## Genes
- pcrA (CVT27_21245): DNA helicase PcrA [K03657; EC 5.6.2.4]
- CVT27_23045: ATP-dependent DNA helicase [K03657; EC 5.6.2.4]
- CVT27_23065: ATP-dependent DNA helicase [K03657; EC 5.6.2.4]
- CVT27_22395: exodeoxyribonuclease VII large subunit [K03601; EC 3.1.11.6]
- CVT27_22390: exodeoxyribonuclease VII small subunit [K03602; EC 3.1.11.6]
- CVT27_09965: single-stranded DNA-binding protein [K03111]
- CVT27_16460: single-stranded DNA-binding protein [K03111]
- CVT27_06990: DNA polymerase III subunit alpha [K02337; EC 2.7.7.7]
- CVT27_14760: DNA polymerase III subunit beta [K02338; EC 2.7.7.7]
- CVT27_16315: DNA polymerase III subunit beta [K02338; EC 2.7.7.7]
- CVT27_17445: DNA polymerase III subunit gamma and tau [K02343; EC 2.7.7.7]
- holA (CVT27_09375): DNA polymerase III subunit delta [K02340; EC 2.7.7.7]
- CVT27_14255: DNA polymerase III subunit delta' [K02341; EC 2.7.7.7]
- CVT27_04225: 3'-5' exonuclease [K02342; EC 2.7.7.7]
- CVT27_05865: DNA polymerase III subunit epsilon [K02342; EC 2.7.7.7]
- CVT27_09985: DNA polymerase III [K02342; EC 2.7.7.7]
- CVT27_27690: 3'-5' exonuclease [K02342; EC 2.7.7.7]
- CVT27_24795: DNA ligase (NAD(+)) LigA [K01972; EC 6.5.1.2]
- CVT27_29195: DNA ligase (NAD(+)) LigA [K01972; EC 6.5.1.2]
